One subsystem of Path2Models BMID000000141934, a genome-scale metabolic model of Candida tropicalis (strain ATCC MYA-3404 / T1): 65 reactions and 67 genes.
The model assigns no subsystems; reactions are grouped by the KEGG pathway of their KEGG reaction, so a group may be only a fragment of its pathway. Arrows are two-way because the pipeline did not curate directions.

reaction | equation | compartment | EC | gene rule | PMID
(S)-dihydroorotate:fumarate oxidoreductase | orotate + succinate(2-) ⇌ (S)-dihydroorotate + fumarate(2-) | intracellular | 1.3.98.1 | URA1 [CTRG_03386] | -
(S)-dihydroorotate amidohydrolase | H2O + (S)-dihydroorotate ⇌ H(+) + N-carbamoyl-L-aspartate(2-) | intracellular | 3.5.2.3 | URA4 [CTRG_05343] | -
carbamoyl-phosphate:L-aspartate carbamoyltransferase | H(+) + N-carbamoyl-L-aspartate(2-) + phosphate ⇌ carbamoyl phosphate(2-) + L-aspartate(1-) | intracellular | 2.1.3.2 | URA2 [CTRG_03135] | -
hydrogen-carbonate:L-glutamine amido-ligase (ADP-forming, carbamate-phosphorylating) | H2O + 2 ATP + L-glutamine zwitterion + bicarbonate ⇌ 2 H(+) + carbamoyl phosphate(2-) + 2 ADP + L-glutamate + phosphate | intracellular | 6.3.5.5 | CPA1 [CTRG_00199] or CPA2 [CTRG_00953] or URA2 [CTRG_03135] | -
UTP:L-glutamine amido-ligase (ADP-forming) | 2 H(+) + CTP(3-) + ADP + L-glutamate + phosphate ⇌ UTP (3-) + H2O + ATP + L-glutamine zwitterion | intracellular | 6.3.4.2 | URA7 [CTRG_06024] | -
UTP:RNA uridylyltransferase | diphosphate(3-) + A 3'-phosphopolynucleotide ⇌ UTP (3-) + A 3'-phosphopolynucleotide | intracellular | 2.7.7.48, 2.7.7.52, 2.7.7.6 | CTRG_00281 or RPC53 [CTRG_00494] or RPB8 [CTRG_00528] or CTRG_00585 or CTRG_00812 or RPC31 [CTRG_00826] or CTRG_00871 or RPC19 [CTRG_00921] or CTRG_01168 or RPC40 [CTRG_01473] or RPB4 [CTRG_01612] or RPA12 [CTRG_01727] or CTRG_01737 or RPC11 [CTRG_02041] or CTRG_03281 or CTRG_03283 or RPA34 [CTRG_03311] or CTRG_03566 or RPC10 [CTRG_03714] or CTRG_03853 or RPB7 [CTRG_04454] or CTRG_04456 or CTRG_04517 or CTRG_04853 or RPA135 [CTRG_05038] or CTRG_05399 or RPO21 [CTRG_05772] | -
CTP:RNA cytidylyltransferase (DNA-directed) | A 3'-phosphopolynucleotide + CTP(3-) ⇌ diphosphate(3-) + A 3'-phosphopolynucleotide | intracellular | 2.7.7.48, 2.7.7.6 | CTRG_00281 or RPC53 [CTRG_00494] or RPB8 [CTRG_00528] or CTRG_00585 or CTRG_00812 or RPC31 [CTRG_00826] or CTRG_00871 or RPC19 [CTRG_00921] or CTRG_01168 or RPC40 [CTRG_01473] or RPB4 [CTRG_01612] or RPA12 [CTRG_01727] or CTRG_01737 or RPC11 [CTRG_02041] or CTRG_03281 or CTRG_03283 or RPA34 [CTRG_03311] or CTRG_03566 or RPC10 [CTRG_03714] or CTRG_03853 or RPB7 [CTRG_04454] or CTRG_04456 or CTRG_04517 or CTRG_04853 or RPA135 [CTRG_05038] or CTRG_05399 or RPO21 [CTRG_05772] | -
Orotidine-5'-phosphate:diphosphate phospho-alpha-D-ribosyl-transferase | orotate + 5-phosphoribosyl diphosphate ⇌ diphosphate(3-) + orotidine 5'-phosphate(3-) | intracellular | 2.4.2.10 | URA5 [CTRG_00927] | -
orotidine-5'-phosphate carboxy-lyase (UMP-forming) | H(+) + orotidine 5'-phosphate(3-) ⇌ CO(2) + UMP(2-) | intracellular | 4.1.1.23 | URA3 [CTRG_02175] | -
ATP:UMP phosphotransferase | UDP + ADP ⇌ ATP + UMP(2-) | intracellular | 2.7.4.14, 2.7.4.22, 2.7.4.25, 2.7.4.4 | URA6 [CTRG_04715] | -
UDP phosphohydrolase | UDP + H2O ⇌ H(+) + UMP(2-) + phosphate | intracellular | 3.1.3.31, 3.6.1.15, 3.6.1.22, 3.6.1.42, 3.6.1.5, 3.6.1.6, 3.6.1.9, 3.6.4.9 | CTRG_04045 | -
UMP:diphosphate phospho-alpha-D-ribosyltransferase | uracil + 5-phosphoribosyl diphosphate ⇌ diphosphate(3-) + UMP(2-) | intracellular | 2.4.2.9 | FUR1 [CTRG_02689] | -
Deoxycytidine triphosphate:DNA deoxynucleotidyltransferase (DNA-directed) | diphosphate(3-) + DNA ⇌ dCTP(3-) + DNA | intracellular | 2.7.7.7 | POL2 [CTRG_00708] or DPB4 [CTRG_01115] or POL1 [CTRG_02317] or PRI2 [CTRG_03811] or CTRG_04155 or HFL1 [CTRG_04576] or POL32 [CTRG_04830] or POL3 [CTRG_05098] or DPB2 [CTRG_05871] or HYS2 [CTRG_06077] or CTRG_06141 or REV3 [CTRG_02255] or CTRG_02713 or CTRG_02847 | -
dCTP:uridine 5'-phosphotransferase | 2 H(+) + dCDP + UMP(2-) ⇌ uridine + dCTP(3-) | intracellular | 2.7.1.48 | URK1 [CTRG_02324] | -
dCTP:cytidine 5'-phosphotransferase | 2 H(+) + CMP + dCDP ⇌ cytidine + dCTP(3-) | intracellular | 2.7.1.48 | URK1 [CTRG_02324] | -
ATP:cytidine 5'-phosphotransferase | H(+) + CMP + ADP ⇌ ATP + cytidine | intracellular | 2.7.1.-, 2.7.1.48, 2.7.1.76 | URK1 [CTRG_02324] | -
UTP:cytidine 5'-phosphotransferase | 2 H(+) + UDP + CMP ⇌ UTP (3-) + cytidine | intracellular | 2.7.1.48 | URK1 [CTRG_02324] | -
GTP:cytidine 5'-phosphotransferase | H(+) + cytidine + GTP ⇌ H(+) + GDP(2-) + CMP | intracellular | 2.7.1.-, 2.7.1.48 | URK1 [CTRG_02324] | -
GTP:uridine 5'-phosphotransferase | H(+) + uridine + GTP ⇌ H(+) + GDP(2-) + UMP(2-) | intracellular | 2.7.1.48 | URK1 [CTRG_02324] | -
ATP:uridine 5'-phosphotransferase | H(+) + ADP + UMP(2-) ⇌ uridine + ATP | intracellular | 2.7.1.48 | URK1 [CTRG_02324] | -
UTP:uridine 5'-phosphotransferase | 2 H(+) + UDP + UMP(2-) ⇌ UTP (3-) + uridine | intracellular | 2.7.1.48 | URK1 [CTRG_02324] | -
ITP:uridine 5'-phosphotransferase | 2 H(+) + UMP(2-) + IDP ⇌ uridine + ITP(3-) | intracellular | 2.7.1.48 | URK1 [CTRG_02324] | -
ITP:cytidine 5'-phosphotransferase | 2 H(+) + CMP + IDP ⇌ cytidine + ITP(3-) | intracellular | 2.7.1.48 | URK1 [CTRG_02324] | -
dATP:cytidine 5'-phosphotransferase | H(+) + CMP + dADP ⇌ dATP + cytidine | intracellular | 2.7.1.48 | URK1 [CTRG_02324] | -
dGTP:cytidine 5'-phosphotransferase | 2 H(+) + CMP + dGDP ⇌ cytidine + dGTP(3-) | intracellular | 2.7.1.48 | URK1 [CTRG_02324] | -
dTTP:cytidine 5'-phosphotransferase | 2 H(+) + dTDP + CMP ⇌ cytidine + dTTP(3-) | intracellular | 2.7.1.48 | URK1 [CTRG_02324] | -
dUTP:cytidine 5'-phosphotransferase | 2 H(+) + CMP + dUDP ⇌ cytidine + dUTP(3-) | intracellular | 2.7.1.48 | URK1 [CTRG_02324] | -
Cytidine-5'-monophosphate phosphohydrolase | H2O + CMP ⇌ cytidine + phosphate | intracellular | 3.1.3.1, 3.1.3.2, 3.1.3.5 | CTRG_04132 | -
dUTP:uridine 5'-phosphotransferase | 2 H(+) + dUDP + UMP(2-) ⇌ uridine + dUTP(3-) | intracellular | 2.7.1.48 | URK1 [CTRG_02324] | -
dUTP nucleotidohydrolase | H2O + dUTP(3-) ⇌ H(+) + diphosphate(3-) + dUMP | intracellular | 3.6.1.19, 3.6.1.23 | DUT1 [CTRG_04434] | -
dCMP aminohydrolase | H(+) + H2O + dCMP(2-) ⇌ NH4(+) + dUMP | intracellular | 3.5.4.12, 3.5.4.14 | CTRG_03707 | -
ATP:dUMP phosphotransferase | dUDP + ADP ⇌ dUMP + ATP | intracellular | 2.7.4.14, 2.7.4.22, 2.7.4.25, 2.7.4.4, 2.7.4.9, 2.7.4.- | CTRG_03468 | -
5,10-Methylenetetrahydrofolate:dUMP C-methyltransferase | (6R)-5,10-methylenetetrahydrofolate + dUMP ⇌ dTMP + dihydrofolate(2-) | intracellular | 2.1.1.45 | CDC21 [CTRG_01661] | -
ATP:dTMP phosphotransferase | dTDP + ADP ⇌ dTMP + ATP | intracellular | 2.7.4.12, 2.7.4.9 | CTRG_03468 | -
dTDP phosphohydrolase | dTDP + H2O ⇌ H(+) + dTMP + phosphate | intracellular | 3.1.3.2, 3.6.1.15, 3.6.1.5 | CTRG_04045 | -
Thymidylate 5'-phosphohydrolase | H2O + dTMP ⇌ thymidine + phosphate | intracellular | 3.1.3.35, 3.1.3.5 | CTRG_04132 | -
UTP:ammonia ligase (ADP-forming) | 2 H(+) + CTP(3-) + ADP + phosphate ⇌ UTP (3-) + NH4(+) + ATP | intracellular | 6.3.4.2 | URA7 [CTRG_06024] | -
Cytosine aminohydrolase | H(+) + H2O + cytosine ⇌ NH4(+) + uracil | intracellular | 3.5.4.1 | FCA1 [CTRG_02927] | -
5-Methylcytosine aminohydrolase | H(+) + H2O + 5-methylcytosine ⇌ NH4(+) + thymine | intracellular | 3.5.4.1 | FCA1 [CTRG_02927] | -
Uridine ribohydrolase | H2O + uridine ⇌ uracil + beta-D-ribose | intracellular | 3.2.2.3 | CTRG_01682 | -
deoxyuridine:orthophosphate 2-deoxy-D-ribosyltransferase | 2'-deoxyuridine + phosphate ⇌ uracil + 2-deoxy-alpha-D-ribose 1-phosphate(2-) | intracellular | 2.4.2.1, 2.4.2.2, 2.4.2.23, 2.4.2.4 | PNP1 [CTRG_02598] | -
ATP:UDP phosphotransferase | H(+) + UDP + ATP ⇌ UTP (3-) + ADP | intracellular | 2.7.4.6 | YNK1 [CTRG_05975] | -
UTP phosphohydrolase | H(+) + H(+) + UDP + phosphate ⇌ UTP (3-) + H2O | intracellular | 3.1.3.31, 3.1.3.8, 3.6.1.15, 3.6.1.28, 3.6.1.3, 3.6.1.39, 3.6.1.5, 3.6.1.6, 3.6.1.9, 3.6.3.44, 3.6.4.1, 3.6.4.12, 3.6.4.13, 3.6.4.2, 3.6.4.8, 3.6.4.9 | CTRG_04045 | -
deoxythymidine triphosphate:DNA deoxynucleotidyltransferase (DNA-directed) | diphosphate(3-) + DNA ⇌ dTTP(3-) + DNA | intracellular | 2.7.7.7 | POL2 [CTRG_00708] or DPB4 [CTRG_01115] or POL1 [CTRG_02317] or PRI2 [CTRG_03811] or CTRG_04155 or HFL1 [CTRG_04576] or POL32 [CTRG_04830] or POL3 [CTRG_05098] or DPB2 [CTRG_05871] or HYS2 [CTRG_06077] or CTRG_06141 or REV3 [CTRG_02255] or CTRG_02713 or CTRG_02847 | -
dTTP:uridine 5'-phosphotransferase | 2 H(+) + dTDP + UMP(2-) ⇌ uridine + dTTP(3-) | intracellular | 2.7.1.48 | URK1 [CTRG_02324] | -
ATP:dTDP phosphotransferase | H(+) + dTDP + ATP ⇌ dTTP(3-) + ADP | intracellular | 2.7.4.6 | YNK1 [CTRG_05975] | -
dTTP nucleotidohydrolase | H2O + dTTP(3-) ⇌ H(+) + dTDP + phosphate | intracellular | 3.6.1.15, 3.6.1.39, 3.6.1.5 | CTRG_04045 | -
dATP:uridine 5'-phosphotransferase | H(+) + dADP + UMP(2-) ⇌ dATP + uridine | intracellular | 2.7.1.48 | URK1 [CTRG_02324] | -
dGTP:uridine 5'-phosphotransferase | 2 H(+) + dGDP + UMP(2-) ⇌ uridine + dGTP(3-) | intracellular | 2.7.1.48 | URK1 [CTRG_02324] | -
Uridine 5'-monophosphate phosphohydrolase | H2O + UMP(2-) ⇌ uridine + phosphate | intracellular | 3.1.3.1, 3.1.3.2, 3.1.3.25, 3.1.3.31, 3.1.3.5, 3.1.4.16 | CTRG_04132 | -
ATP:dUDP phosphotransferase | H(+) + ATP + dUDP ⇌ dUTP(3-) + ADP | intracellular | 2.7.4.6 | YNK1 [CTRG_05975] | -
ATP:dCDP phosphotransferase | H(+) + ATP + dCDP ⇌ dCTP(3-) + ADP | intracellular | 2.7.4.6 | YNK1 [CTRG_05975] | -
(S)-dihydroorotate:quinone oxidoreductase | orotate + a quinol ⇌ a quinone + (S)-dihydroorotate | intracellular | 1.3.5.2 | URA1 [CTRG_03386] | -
(S)-dihydroorotate:NAD+ oxidoreductase | H(+) + NADH(2-) + orotate ⇌ (S)-dihydroorotate + NAD(+) | intracellular | 1.3.1.14, 1.3.3.2, 1.3.99.11 | URA1 [CTRG_03386] | -
3-hydroxypropionate:NADP+ oxidoreductase | H(+) + 3-oxopropanoate + NADPH ⇌ NADP(+) + 3-hydroxypropanoate | intracellular | 1.1.1.-, 1.1.1.298 | CTRG_00196 | -
NADPH:oxidized-thioredoxin oxidoreductase | H(+) + thioredoxin disulfide + NADPH ⇌ thioredoxin + NADP(+) | intracellular | 1.6.4.5, 1.8.1.9 | TRR1 [CTRG_05987] | -
2'-Deoxyuridine 5'-diphosphate:oxidized-thioredoxin 2'-oxidoreductase | thioredoxin + UDP ⇌ thioredoxin disulfide + H2O + dUDP | intracellular | 1.17.4.1 | RNR3 [CTRG_00587] or RNR1 [CTRG_01309] or RNR22 [CTRG_01698] | -
2'-Deoxycytidine diphosphate:oxidized-thioredoxin 2'-oxidoreductase | thioredoxin + CDP ⇌ thioredoxin disulfide + H2O + dCDP | intracellular | 1.17.4.1 | RNR3 [CTRG_00587] or RNR1 [CTRG_01309] or RNR22 [CTRG_01698] | -
ATP:dCMP phosphotransferase | dCDP + ADP ⇌ dCMP(2-) + ATP | intracellular | 2.7.4.14, 2.7.4.25, 2.7.4.- | URA6 [CTRG_04715] | -
2'-Deoxycytidine 5'-monophosphate phosphohydrolase | H2O + dCMP(2-) ⇌ 2'-deoxycytidine + phosphate | intracellular | 3.1.3.-, 3.1.3.5 | CTRG_04132 | -
dCDP nucleotidohydrolase | H2O + dCDP ⇌ H(+) + dCMP(2-) + phosphate | intracellular | 3.6.1.12, 3.6.1.15, 3.6.1.19, 3.6.1.6, 3.6.1.9 | URA6 [CTRG_04715] | -
CTP phosphohydrolase | H2O + CTP(3-) ⇌ H(+) + CDP + phosphate | intracellular | 3.1.3.2, 3.1.3.8, 3.1.4.16, 3.1.4.37, 3.6.1.15, 3.6.1.28, 3.6.1.3, 3.6.1.5, 3.6.1.6, 3.6.1.9, 3.6.3.44, 3.6.4.1, 3.6.4.12, 3.6.4.13, 3.6.4.2, 3.6.4.8, 3.6.4.9 | CTRG_04045 | -
ATP:CDP phosphotransferase | H(+) + CDP + ATP ⇌ CTP(3-) + ADP | intracellular | 2.7.4.3, 2.7.4.6 | YNK1 [CTRG_05975] | -
CDP phosphohydrolase | H2O + CDP ⇌ H(+) + CMP + phosphate | intracellular | 3.1.3.2, 3.1.3.31, 3.1.4.16, 3.1.4.37, 3.6.1.15, 3.6.1.5, 3.6.1.6, 3.6.1.9, 3.6.4.9 | CTRG_04045 | -
ATP:CMP phosphotransferase | CDP + ADP ⇌ ATP + CMP | intracellular | 2.7.4.14, 2.7.4.25, 2.7.4.3 | URA6 [CTRG_04715] | -

Subsystem: Pyrimidine metabolism